1-deoxy-D-xylulose 5-phosphate biosynthesis in Novosphingobium sediminicola

Class: Metabolic intermediate biosynthesis. Proteins placed by automatic annotation (unreviewed entries).

Sub-pathway: 1-deoxy-D-xylulose 5-phosphate from D-glyceraldehyde 3-phosphate and pyruvate
Step 1 of 1: 1-deoxy-D-xylulose-5-phosphate synthase (EC 2.2.1.7). Genes: dxs (GGR38_002418, A0A7W6G657)
  D-glyceraldehyde 3-phosphate + pyruvate + H(+) = 1-deoxy-D-xylulose 5-phosphate + CO2 [RHEA:12605]
